Oxidative phosphorylation in Virgibacillus indicus

Class: Energy metabolism. Proteins placed by automatic annotation (unreviewed entries).

Member: cytochrome-c oxidase (EC 7.1.1.9). Genes: ctaD (CIL03_04640, A0A265NEI3)
  4 Fe(II)-[cytochrome c] + O2 + 8 H(+)(in) = 4 Fe(III)-[cytochrome c] + 2 H2O + 4 H(+)(out) [RHEA:11436]
